MapMan bin: RNA biosynthesis > RNA polymerase II-dependent transcription > transcription co-activation > SAGA complex > SPT recruitment module > component SPT20/ADA5
Species: Trochodendron aralioides
Database: MapMan bin assignment (PLAZA 5.0)
Identifier: 15.3.4.3.3.3
Parent bin: RNA biosynthesis > RNA polymerase II-dependent transcription > transcription co-activation > SAGA complex > SPT recruitment module

Genes assigned to this bin (3):
- TAR622G0522
- TAR626G0481
- TAR626G0936
